Cationic antimicrobial peptide (CAMP) resistance - Streptomyces longhuiensis
KEGG pathway slon01503
Organism: Streptomyces longhuiensis (Prokaryotes > Bacteria > Actinomycetota > Streptomyces)
Projected from a reference pathway through KEGG orthologs, so not all of it need apply to this organism.
Class: Human Diseases > Drug resistance: antimicrobial

Cationic antimicrobial peptides (CAMPs) play an important role in host defense against microbial infection and are key components of the innate immune response. These are found among all classes of life ranging from prokaryotes to humans. In addition to the natural peptides, thousands of synthetic variants have been produced. CAMPs weaken the integrity of the bacterial inner and outer membranes and subsequently kill bacterial cells. On the other hand, bacteria have developed a number of mechanisms against CAMPs. These resistance mechanisms include decreased affinity to CAMPs by substitution of anionic cell surface constituents with cationic molecules; biosynthesis and crosslinking of cell envelope components; external trapping mechanisms that bind or neutralize the CAMPs by direct secretion of proteins, or the release of CAMPs binding molecules from the host cell surface; membrane efflux pumps; and production of peptidases.

## Genes
* LGI35_15550: N-acetylmuramoyl-L-alanine amidase [K01448; EC 3.5.1.28]
* LGI35_23325: peptidylprolyl isomerase [K03767; EC 5.2.1.8]
